CDP-diacylglycerol biosynthesis in Thalassorhabdomicrobium marinisediminis

Class: Phospholipid metabolism. Proteins placed by automatic annotation (unreviewed entries).

Sub-pathway: CDP-diacylglycerol from sn-glycerol 3-phosphate
Step 1 of 3: glycerol-3-phosphate 1-O-acyltransferase (EC 2.3.1.15). Genes: DC363_04880 (A0A2T7FYE6)
  sn-glycerol 3-phosphate + an acyl-CoA = a 1-acyl-sn-glycero-3-phosphate + CoA [RHEA:15325]
Step 3 of 3: phosphatidate cytidylyltransferase (EC 2.7.7.41). Genes: DC363_12210 (A0A2T7FV80)
  a 1,2-diacyl-sn-glycero-3-phosphate + CTP + H(+) = a CDP-1,2-diacyl-sn-glycerol + diphosphate [RHEA:16229]
